Organism: Saccharothrix texasensis. Proteins placed by automatic annotation (unreviewed entries).

Sub-pathway: CO(2) and NH(3) from urea (urease route)
Step 1 of 1: urease (EC 3.5.1.5). Genes: ureA (EDD40_4096, A0A3N1H889), ureC (EDD40_4094, A0A3N1H8G4), ureB (EDD40_4095, A0A3N1H8Y9)
  urea + 2 H2O + H(+) = hydrogencarbonate + 2 NH4(+) [RHEA:20557]

Pathway: urea degradation (nitrogen metabolism) in Saccharothrix texasensis.
